A KEGG organism pathway
Organism: Cellvibrio japonicus (Prokaryotes > Bacteria > other Gammaproteobacteria > Cellvibrio)
Derived from the reference map by orthology, which does not show that the pathway is active here.

Interactions and regulation (reference wiring, genes placed by orthology):
* Key: -> activation, -| inhibition, => induced expression, =| repressed expression, --- binding, -+- dissociation, ..> indirect effect, -/- lost interaction, ... state change.
* C18G peptide -> phoQ
* phoQ -> phoP
* abfS -> abfR
* abfR => CJA_3082 [amiABC]; mucD/CJA_0424 [degP]; dsbA; CJA_2020 [PPIA]
* acrA/acrE/CJA_2370 [acrA] --- acrB/CJA_2369 [acrB]/CJA_2482 [acrB]
* the complex of acrA/acrE/CJA_2370 [acrA] + acrB/CJA_2369 [acrB]/CJA_2482 [acrB] --- opmH/CJA_3187 [tolC]
* lpxA -> KDO2-lipid A

Genes:
* phoQ (CJA_0781): Sensory transduction histidine kinase [K07637; EC 2.7.13.3]
* phoP (CJA_0782): DNA-binding response regulator [K07660]
* CJA_0946: sulfatase [K03760; EC 2.7.8.43]
* abfS (CJA_1802): abfS arabinofuranosidase two component system sensor protein [K07640; EC 2.7.13.3]
* abfR (CJA_1803): abfR arabinofuranosidase two component system response regulator [K07662]
* CJA_3082: N-acetylmuramoyl-L-alanine amidase [K01448; EC 3.5.1.28]
* CJA_0424: trypsin domain protein [K04771; EC 3.4.21.107]
* mucD (CJA_2585): MucD [K04771; EC 3.4.21.107]
* dsbA (CJA_3474): DsbA [K03673; EC 1.8.4.15]
* CJA_1792: peptidyl-prolyl cis-trans isomerase
* CJA_2020: peptidyl-prolyl cis-trans isomerase, cyclophilin-type domain protein [K03767; EC 5.2.1.8]
* acrA (CJA_1475): multidrug resistance protein [K03585]
* CJA_2370: RND efflux membrane fusion protein [K03585]
* acrE (CJA_2483): efflux transporter, RND family, MFP subunit [K03585]
* acrB (CJA_1474): AcrB/AcrD/AcrF family protein [K18138]
* CJA_2369: RND transporter, Hydrophobe/Amphiphile Efflux family [K18138]
* CJA_2482: AcrB/AcrD/AcrF family protein [K18138]
* opmH (CJA_2913): outer membrane efflux protein [K12340]
* CJA_3187: Outer membrane efflux protein domain protein [K12340]
* lpxA (CJA_1124): acyl-[acyl-carrier-protein]--UDP-N-acetylglucosamine O-acyltransferase [K00677; EC 2.3.1.129]

Name of this pathway: Cationic antimicrobial peptide (CAMP) resistance - Cellvibrio japonicus
KEGG pathway cja01503
Class: Human Diseases > Drug resistance: antimicrobial
